One subsystem of AGORA2 Parabacteroides gordonii DSM 23371, a genome-scale metabolic model of Parabacteroides gordonii DSM 23371, version 2.01: 9 reactions and 14 genes.
Reactions are grouped by the subsystem they have in other AGORA2 strains.

1. Acetoacetyl Coenzyme A:Acetate Coa-Transferase, EC 6.2.1.16
   Acetoacetate + ATP + CoA -> Acetoacetyl-CoA + AMP + Diphosphate  (cytoplasm)
   Genes: unknown gene and (g.207225.CDS.2959 or g.207225.CDS.1403 or g.207225.CDS.1682 or g.207225.CDS.2026 or g.207225.CDS.758)

2. Methylmalonyl-CoA mutase, EC 5.4.99.2
   Succinyl-CoA <-> (R)-methylmalonyl-CoA(5-)  (cytoplasm)
   Genes: g.207225.CDS.2962 or g.207225.CDS.2044

3. methylmalonyl-CoA epimerase, EC 5.1.99.1
   (R)-methylmalonyl-CoA(5-) <-> (S)-methylmalonyl-CoA(5-)  (cytoplasm)
   Genes: g.207225.CDS.3903

4. S 2 Methyl 3 oxopropanoyl CoA pyruvate carboxyltransferase
   (S)-methylmalonyl-CoA(5-) + Pyruvate <-> Oxaloacetate + Propanoyl-CoA  (cytoplasm)
   Genes: g.207225.CDS.5185

5. Malonyl CoA pyruvate carboxytransferase
   Malonyl-CoA + Pyruvate <-> Acetyl-CoA + Oxaloacetate  (cytoplasm)
   Genes: g.207225.CDS.5185

6. Phosphate acetyltransferase, EC 2.3.1.8
   phosphate + Propanoyl-CoA -> CoA + Propanoyl phosphate  (cytoplasm)
   Genes: g.207225.CDS.1019

7. Propionate kinase, EC 2.7.2.1
   ADP + Propanoyl phosphate <-> ATP + Propionate  (cytoplasm)
   Genes: g.207225.CDS.1250

8. 3-Oxopropanoate:NADP+ oxidoreductase (decarboxylating, CoA-acetylating)
   CoA + 3-oxopropanoate + NADP+ <-> H+ + Malonyl-CoA + NADPH  (cytoplasm)
   Genes: g.207225.CDS.1739

9. 2-Oxobutanoate formate lyase, EC 2.3.1.54
   2-Oxobutanoate + CoA -> Formate + Propanoyl-CoA  (cytoplasm)
   Genes: g.207225.CDS.746 or g.207225.CDS.3198

Subsystem: Propanoate metabolism